Organism: Arachis hypogaea

Inferred computationally, by protein orthology, from the curated rice pathway; names of forms and residue numbers follow that pathway's proteins.

Steps, following the curated links (steps without a link are placed after those that make their inputs):

Reaction 1: NADPH + L-Lys + alpha-ketoglutarate-----> SACN + H2O + NADP+
Reaction: 2OG [mitochondrial matrix] + L-Lys [mitochondrial matrix] + NADPH [mitochondrial matrix] → H2O + NADP+ [mitochondrial matrix] + SACN [mitochondrial matrix]
Enzyme or catalyst: Homologues of LKR/SDH [mitochondrion], saccharopine dehydrogenase (NADP+, L-lysine-forming) activity (EC 1.5.1.8)
Where:
  2OG = 2-oxoglutarate(2-)
  L-Lys = L-lysinium(1+)
  SACN = L-saccharopinate(1-)
  Homologues of LKR/SDH = any of LOC112740737, arahy.Tifrunner.gnm2.ann2.Ah01g281300

Reaction 2: Saccharopine ---> 2-aminoadipate-6-semialdehyde
Reaction: H2O + SACN [plastid] + NAD+ [plastid stroma] → 2-aminoadipate-6-semialdehyde [plastid] + L-Glu [plastid stroma] + NADH [plastid stroma]
Enzyme or catalyst: Homologues of SDH [plastid], saccharopine dehydrogenase (NAD+, L-glutamate-forming) activity (EC 1.5.1.9)
Where:
  2-aminoadipate-6-semialdehyde = allysine
  L-Glu = L-glutamate(1-)
  Homologues of SDH = any of LOC112789253, LOC112789251, LOC112737177, LOC112737174

Reaction 3: 2-aminoadipate-6-semialdehyde + NAD + H2O ---> alpha-aminoadipate + NADH
Reaction: H2O + 2-aminoadipate-6-semialdehyde [mitochondrial matrix] + NAD+ [mitochondrial matrix] → alpha-aminoadipate [mitochondrial matrix] + NADH [mitochondrial matrix]
Enzyme or catalyst: Homologues of aminoadipate semialdehyde dehydrogenase [mitochondrial matrix], L-aminoadipate-semialdehyde dehydrogenase [NAD(P)+] activity (EC 1.2.1.31)
Where:
  alpha-aminoadipate = 2-aminoadipic acid
  Homologues of aminoadipate semialdehyde dehydrogenase = any of LOC112790524, LOC112738351

Reaction 4: 2-ketoadipate + lipoamide ---> S-glutaryldihydroliopamide + CO2
Reaction: 2-OA + LIPAM → S-glutaryldihydrolipoamide + CO2
Location: mitochondrial matrix
Enzyme or catalyst: Homologues of 2-oxoglutarate dehydrogenase E1 component, oxoglutarate dehydrogenase (succinyl-transferring) activity (EC 1.2.4.2)
Where:
  2-OA = 2-oxoadipate(2-)
  LIPAM = lipoamide
  S-glutaryldihydrolipoamide = S(8)-glutaryldihydrolipoamide
  Homologues of 2-oxoglutarate dehydrogenase E1 component = any of arahy.Tifrunner.gnm2.ann2.Ah04g445500, arahy.Tifrunner.gnm2.ann2.Ah14g517200, LOC112712294, arahy.Tifrunner.gnm2.ann2.Ah14g517100, arahy.Tifrunner.gnm2.ann2.Ah04g445400, LOC112776349
Followed by: step 5

Reaction 5: S-glutaryldihydrolipoamide + succinyl-CoA ----> Glutaryl-CoA + S-succinyldihydrolipoamide
Reaction: S-glutaryldihydrolipoamide + SUCC-CoA → S-succinyldihydrolipoamide + GL-CoA
Location: mitochondrial matrix
Enzyme or catalyst: Homologues of 2-oxoglutarate dehydrogenase E2 component, dihydrolipoyllysine-residue succinyltransferase activity (EC 2.3.1.61)
Where:
  SUCC-CoA = succinyl-CoA(5-)
  S-succinyldihydrolipoamide = S(8)-succinyldihydrolipoamide
  GL-CoA = glutaryl-CoA(5-)
  Homologues of 2-oxoglutarate dehydrogenase E2 component = any of arahy.Tifrunner.gnm2.ann2.Ah04g046700, LOC112741227, LOC112701941, arahy.Tifrunner.gnm2.ann2.Ah01g019400, LOC112764089, arahy.Tifrunner.gnm2.ann2.Ah11g089000

Members (20): LOC112701941, LOC112712294, LOC112737174, LOC112737177, LOC112738351, LOC112740737, LOC112741227, LOC112764089, LOC112776349, LOC112789251, LOC112789253, LOC112790524, arahy.Tifrunner.gnm2.ann2.Ah01g019400, arahy.Tifrunner.gnm2.ann2.Ah01g281300, arahy.Tifrunner.gnm2.ann2.Ah04g046700, arahy.Tifrunner.gnm2.ann2.Ah04g445400, arahy.Tifrunner.gnm2.ann2.Ah04g445500, arahy.Tifrunner.gnm2.ann2.Ah11g089000, arahy.Tifrunner.gnm2.ann2.Ah14g517100, arahy.Tifrunner.gnm2.ann2.Ah14g517200

Name of the pathway: Lysine degradation II
Plant Reactome R-AHY-1119365

Parent pathway: Amino acid catabolism